Organism: Calidithermus roseus. Proteins placed by automatic annotation (unreviewed entries).

Sub-pathway: adenosylcobalamin from cob(II)yrinate a,c-diamide
Step 2 of 7: corrinoid adenosyltransferase (EC 2.5.1.17). Genes: yvqK (Mrose_02357, A0A399ENS4)
  2 cob(II)yrinate a,c diamide + reduced [electron-transfer flavoprotein] + 2 ATP = 2 adenosylcob(III)yrinate a,c-diamide + 2 triphosphate + oxidized [electron-transfer flavoprotein] + 3 H(+) [RHEA:11528]
  2 cob(II)alamin + reduced [electron-transfer flavoprotein] + 2 ATP = 2 adenosylcob(III)alamin + 2 triphosphate + oxidized [electron-transfer flavoprotein] + 3 H(+) [RHEA:28671]
Step 5 of 7: adenosylcobinamide-phosphate guanylyltransferase (EC 2.7.7.62); adenosylcobinamide kinase (EC 2.7.1.156). Genes: cobP (Mrose_01812, A0A399ENJ0)
  adenosylcob(III)inamide phosphate + GTP + H(+) = adenosylcob(III)inamide-GDP + diphosphate [RHEA:22712]
  adenosylcob(III)inamide + GTP = adenosylcob(III)inamide phosphate + GDP + H(+) [RHEA:15765]
  adenosylcob(III)inamide + ATP = adenosylcob(III)inamide phosphate + ADP + H(+) [RHEA:15769]
Step 7 of 7: adenosylcobinamide-GDP ribazoletransferase (EC 2.7.8.26). Genes: cobS (Mrose_01887, A0A399ET40)
  alpha-ribazole + adenosylcob(III)inamide-GDP = adenosylcob(III)alamin + GMP + H(+) [RHEA:16049]
  alpha-ribazole 5'-phosphate + adenosylcob(III)inamide-GDP = adenosylcob(III)alamin 5'-phosphate + GMP + H(+) [RHEA:23560]

Not placed at a step:
Other members. Genes: cobD_2 (Mrose_01816, A0A399EQP6), cobQ (Mrose_01814, A0A399ERZ6)

Pathway: adenosylcobalamin biosynthesis (cofactor biosynthesis) in Calidithermus roseus.
